Organism: Tripterygium wilfordii
Source: MapMan bin assignment (PLAZA 5.0)

Genes assigned to this bin (1):
- TWI53G0980

MapMan bin: Lipid metabolism > glycerolipid biosynthesis > phosphatidylethanolamine > mitochondrial phosphatidylserine decarboxylation pathway > membrane juxtaposition-dependent route > MICOS complex > component Mic60
Identifier: 5.2.4.3.2.1.1
Parent bin: Lipid metabolism > glycerolipid biosynthesis > phosphatidylethanolamine > mitochondrial phosphatidylserine decarboxylation pathway > membrane juxtaposition-dependent route > MICOS complex
